A KEGG organism pathway
Organism: Methanobacterium paludis (Prokaryotes > Archaea > Methanobacteriota > Methanobacterium)
Projected from a reference pathway through KEGG orthologs, so not all of it need apply to this organism.

Reactions:
* L-Cysteate => Taurine. L-Cysteate <=> Taurine + CO2 (R01682, EC 4.1.1.15). Catalysed by glutamate decarboxylase: MSWAN_0168.
* L-Alanine <=> Pyruvate. L-Alanine + NAD+ + H2O <=> Pyruvate + Ammonia + NADH + H+ (R00396, EC 1.4.1.1). Catalysed by alanine dehydrogenase: MSWAN_0036.
* 3-Sulfino-L-alanine => Hypotaurine. 3-Sulfino-L-alanine <=> Hypotaurine + CO2 (R02466, EC 4.1.1.15). Catalysed by glutamate decarboxylase: MSWAN_0168.

The pathway described above: Taurine and hypotaurine metabolism - Methanobacterium paludis
KEGG pathway mew00430
Class: Metabolism > Metabolism of other amino acids
